Organism: Streptococcus pneumoniae Taiwan19F-14
Source: SPNE487213Cyc 17.0 (computationally predicted pathway/genome database)

Reactions in order:
1. 3-dehydroquinate => H2O + 3-dehydroshikimate (EC 4.2.1.10)
   enzyme: 3-dehydroquinate dehydratase, encoded by aroD (SPT_0896); located in cytoplasm
2. 3-dehydroshikimate + NAD(P)H + H+ => shikimate + NAD(P)+ (EC 1.1.1.282)
   enzyme: shikimate dehydrogenase, encoded by aroE (SPT_0897); located in unknown space; evidence: computational, PMID 15189570
3. H+ + 3-dehydroshikimate + NADPH => shikimate + NADP+ (EC 1.1.1.25)
   enzyme: shikimate 5-dehydrogenase, encoded by aroE (SPT_0897); located in unknown space
   follows step 1
4. shikimate + ATP => H+ + shikimate-3-phosphate + ADP (EC 2.7.1.71)
   enzyme: shikimate kinase, encoded by SPT_0598; located in cytoplasm
   enzyme: shikimate kinase, encoded by aroK (SPT_0903); located in unknown space
   follows step 2
5. shikimate-3-phosphate + phosphoenolpyruvate => 5-enolpyruvyl-shikimate-3-phosphate + phosphate (EC 2.5.1.19)
   enzyme: 3-phosphoshikimate 1-carboxyvinyltransferase, encoded by aroA (SPT_0902); located in cytoplasm
6. 5-enolpyruvyl-shikimate-3-phosphate => phosphate + chorismate (EC 4.2.3.5)
   enzyme: chorismate synthase, encoded by aroC (SPT_0899); located in cytoplasm

Genes (6): aroD, aroE, SPT_0598, aroK, aroA, aroC

This is the pathway chorismate biosynthesis from 3-dehydroquinate

Identifier: PWY-6163
Pathway class: Chorismate Biosynthesis
Part of: chorismate biosynthesis I
Evidence: computational
